Organism: Tripterygium wilfordii
Source: MapMan bin assignment (PLAZA 5.0)

Genes assigned to this bin (2):
- TWI63G0812
- TWI34G1114

MapMan bin: Phytohormone action > strigolactone > biosynthesis > carotenoid cleavage dioxygenase (CCD8)
Identifier: 11.9.1.3
Parent bin: Phytohormone action > strigolactone > biosynthesis
